RNA biosynthesis > RNA polymerase I-dependent transcription > transcription initiation factor (CCG/MEE12)
Dioscorea dumetorum, MapMan bin assignment (PLAZA 5.0)

Identifier: 15.2.3
Parent bin: RNA biosynthesis > RNA polymerase I-dependent transcription

Genes assigned to this bin (1):
- DDU500G0090
